# ABC transporters - Pseudomonas sediminis
KEGG pathway psej02010
Organism: Pseudomonas sediminis (Prokaryotes > Bacteria > other Gammaproteobacteria > Pseudomonas)
Projected from a reference pathway through KEGG orthologs, so not all of it need apply to this organism.
Class: Environmental Information Processing > Membrane transport

Interactions and regulation (reference wiring, genes placed by orthology):
Sulfate/Thiosulfate is linked to the complex of HNQ25_02850 [cysA] + cysW + cysT + cysP (relation type not given).
Orthophosphate is linked to the complex of HNQ25_00665 [pstB] + pstA + HNQ25_00675 [pstC] + pstS/HNQ25_13695 [pstS] (relation type not given).
Nitrate/Nitrite/Cyanate is linked to the complex of HNQ25_12515 [nrtC]/HNQ25_21745 [nrtC] + ntrB + HNQ25_12525 [nrtA]/HNQ25_21755 [nrtA] (relation type not given).
Orthophosphoric monoester is linked to the complex of phnC/HNQ25_08675 [phnC] + phnE/HNQ25_08670 [phnE] + phnD/HNQ25_08680 [phnD] (relation type not given).
Alkanesulfonate is linked to the complex of ssuB/HNQ25_03055 [ssuB]/HNQ25_11735 [ssuB] + ssuC/HNQ25_03050 [ssuC]/HNQ25_11740 [ssuC] + HNQ25_03035 [ssuA] group (HNQ25_03035 [ssuA], HNQ25_03045 [ssuA], HNQ25_03150 [ssuA], HNQ25_11730 [ssuA], HNQ25_11745 [ssuA]) (relation type not given).
L-Glutamate/L-Aspartate is linked to the complex of HNQ25_04040 [gltL] + HNQ25_04050 [gltJ] + HNQ25_04045 [gltK] + HNQ25_04055 [gltI] (relation type not given).
Fe3+ is linked to the complex of HNQ25_07930 [afuC] + HNQ25_22730 [afuB] + HNQ25_22735 [afuA] (relation type not given).
Molybdate is linked to the complex of modC + modB + modA (relation type not given).
L-Amino acid is linked to the complex of HNQ25_07115 [aapP] + HNQ25_07110 [aapM] + HNQ25_07105 [aapQ] + HNQ25_07100 [aapJ] (relation type not given).
Lipoprotein is linked to the complex of lolD + HNQ25_16390 [lolC_E_F]/HNQ25_16400 [lolC_E_F] (relation type not given).
Putrescine is linked to the complex of HNQ25_22625 [potI] + potA + HNQ25_00925 [potF] group (HNQ25_00925 [potF], HNQ25_04335 [potF], HNQ25_13190 [potF], HNQ25_16660 [potF], HNQ25_22640 [potF], HNQ25_22645 [potF], HNQ25_22650 [potF], HNQ25_22670 [potF]) + HNQ25_22630 [potH] (relation type not given).
L-Arginine/L-Ornithine is linked to the complex of HNQ25_16040 [aotP] + HNQ25_16050 [aotQ] + HNQ25_16045 [aotM] + HNQ25_16055 [aotJ] (relation type not given).
Lipopolysaccharide is linked to the complex of lptB + lptG + lptF (relation type not given).
Heme is linked to the complex of ccmA + ccmB + HNQ25_10700 [ccmC] (relation type not given).
Maltose/Maltodextrin is linked to ugpC/HNQ25_09255 [msmX] (relation type not given).
Betaine/Choline/L-Proline is linked to the complex of HNQ25_22075 [proV] + HNQ25_22080 [proW] + choX group (choX, HNQ25_22070 [proX], HNQ25_22085 [proX], HNQ25_22090 [proX]) (relation type not given).
Galactose oligosaccharide/Cyclomaltodextrin/Maltodextrin is linked to ugpC/HNQ25_09255 [msmX] (relation type not given).
L-Lysine/L-Arginine/L-Ornithine is linked to the complex of HNQ25_03325 [putative lysine/arginine/ornithine/histidine/octopine transport system permease protein] + HNQ25_03335 [putative lysine/arginine/ornithine/histidine/octopine transport system ATP-binding protein] + HNQ25_03320 [putative lysine/arginine/ornithine/histidine/octopine transport system permease protein] + HNQ25_03330 [putative lysine/arginine/ornithine/histidine/octopine transport system substrate-binding protein] (relation type not given).
L-Valine/L-Leucine/L-Isoleucine is linked to the complex of HNQ25_17540 [livF] + livG/HNQ25_05270 [livG] + HNQ25_17530 [livM] + livH/HNQ25_05265 [livH] + HNQ25_05260 [livK] group (HNQ25_05260 [livK], HNQ25_11450 [livK], HNQ25_17520 [livK], HNQ25_17570 [livK]) (relation type not given).
Melibiose/Raffinose/Isomaltotriose is linked to HNQ25_09255 [msmX] (relation type not given).
Mannitol/D-Sorbitol is linked to the complex of ugpC/HNQ25_09255 [msmX] + HNQ25_02245 [smoG] + HNQ25_02250 [smoF] + HNQ25_02255 [smoE] (relation type not given).
D-Methionine is linked to the complex of HNQ25_02125 [metN] + HNQ25_02120 [metI] + HNQ25_02115 [metQ]/HNQ25_11710 [metQ] (relation type not given).
Urea is linked to the complex of urtE + urtD + urtC + urtB + urtA (relation type not given).
Sucrose/Maltose/alpha,alpha-Trehalose is linked to HNQ25_09255 [msmX] (relation type not given).
Dipeptide/Heme/5-Aminolevulinate is linked to the complex of HNQ25_20065 [dppF] + HNQ25_20060 [dppD] + HNQ25_20055 [dppC] + HNQ25_20050 [dppB] + HNQ25_02755 [dppA] group (HNQ25_02755 [dppA], HNQ25_20025 [dppA], HNQ25_20030 [dppA], HNQ25_20045 [dppA]) (relation type not given).
alpha,alpha-Trehalose/Maltose is linked to ugpC (relation type not given).
Cellobiose is linked to HNQ25_09255 [msmX] (relation type not given).
alpha-1,5-L-Arabinobiose/alpha-1,5-L-Arabinotriose/alpha-1,5-L-Arabinotetraose is linked to HNQ25_09255 [msmX] (relation type not given).
Chitobiose is linked to HNQ25_09255 [msmX] (relation type not given).
Phospholipid is linked to the complex of HNQ25_19870 [mlaF]/HNQ25_22510 [mlaF] + mlaE/HNQ25_22505 [mlaE] + HNQ25_19855 [mlaC] + mlaD/HNQ25_22515 [mlaD] + HNQ25_19850 [mlaB] (relation type not given).
Vitamin B12 is linked to HNQ25_05215 [btuF] (relation type not given).
Fe(III)hydroxamate is linked to the complex of HNQ25_05780 [fhuD] + fhuB + HNQ25_05770 [fhuC] (relation type not given).
D-Glucose/D-Mannose is linked to the complex of HNQ25_09255 [msmX] + HNQ25_09250 [gtsC] + HNQ25_09245 [gtsB] + HNQ25_09240 [gtsA] (relation type not given).
Adenosine/Inosine/Uridine is linked to the complex of HNQ25_06145 [bmpA] + HNQ25_06160 [nupC] + HNQ25_06170 [nupA] + HNQ25_06165 [nupB] (relation type not given).
Zinc cation is linked to the complex of znuC + znuB + znuA (relation type not given).
AI-2/D-Ribose/D-Xylose is linked to HNQ25_20905 [rbsB] (relation type not given).
Glycerol is linked to the complex of HNQ25_11900 [glpS] + HNQ25_11915 [glpQ] + HNQ25_11910 [glpP] + HNQ25_11925 [glpV] + HNQ25_11905 [glpT] (relation type not given).

Genes:
cysP (HNQ25_03175): thiosulfate ABC transporter substrate-binding protein CysP [K02048]
HNQ25_02865: sulfate ABC transporter substrate-binding protein [K23163]
cysT (HNQ25_02860): sulfate ABC transporter permease subunit CysT [K02046]
cysT (HNQ25_03180): sulfate ABC transporter permease subunit CysT [K02046]
cysW (HNQ25_02855): sulfate ABC transporter permease subunit CysW [K02047]
cysW (HNQ25_03185): sulfate ABC transporter permease subunit CysW [K02047]
HNQ25_02850: sulfate ABC transporter ATP-binding protein [K02045; EC 7.3.2.3]
HNQ25_12525: ABC transporter substrate-binding protein [K15576]
HNQ25_21755: ABC transporter substrate-binding protein [K15576]
ntrB (HNQ25_12520): nitrate ABC transporter permease [K15577]
ntrB (HNQ25_21750): nitrate ABC transporter permease [K15577]
HNQ25_12515: ABC transporter ATP-binding protein [K15578; EC 7.3.2.4]
HNQ25_21745: ABC transporter ATP-binding protein [K15578; EC 7.3.2.4]
HNQ25_03035: aliphatic sulfonate ABC transporter substrate-binding protein [K15553]
HNQ25_03045: aliphatic sulfonate ABC transporter substrate-binding protein [K15553]
HNQ25_03150: sulfonate ABC transporter substrate-binding protein [K15553]
HNQ25_11730: ABC transporter substrate-binding protein [K15553]
HNQ25_11745: ABC transporter substrate-binding protein [K15553]
HNQ25_03050: ABC transporter permease [K15554]
ssuC (HNQ25_03160): aliphatic sulfonate ABC transporter permease SsuC [K15554]
HNQ25_11740: ABC transporter permease [K15554]
HNQ25_03055: ABC transporter ATP-binding protein [K15555; EC 7.6.2.14]
ssuB (HNQ25_03165): aliphatic sulfonates ABC transporter ATP-binding protein [K15555; EC 7.6.2.14]
HNQ25_11735: ABC transporter ATP-binding protein [K15555; EC 7.6.2.14]
modA (HNQ25_02895): molybdate ABC transporter substrate-binding protein [K02020]
modB (HNQ25_02890): molybdate ABC transporter permease subunit [K02018]
modC (HNQ25_02885): molybdenum ABC transporter ATP-binding protein [K02017; EC 7.3.2.5]
HNQ25_22735: extracellular solute-binding protein [K02012]
HNQ25_22730: iron ABC transporter permease [K02011]
HNQ25_07930: ABC transporter ATP-binding protein [K02010; EC 7.2.2.7]
HNQ25_00925: polyamine ABC transporter substrate-binding protein [K11073]
HNQ25_04335: extracellular solute-binding protein [K11073]
HNQ25_13190: polyamine ABC transporter substrate-binding protein [K11073]
HNQ25_16660: extracellular solute-binding protein [K11073]
HNQ25_22640: polyamine ABC transporter substrate-binding protein [K11073]
HNQ25_22645: polyamine ABC transporter substrate-binding protein [K11073]
HNQ25_22650: extracellular solute-binding protein [K11073]
HNQ25_22670: extracellular solute-binding protein [K11073]
HNQ25_22625: ABC transporter permease subunit [K11074]
HNQ25_22630: ABC transporter permease subunit [K11075]
potA (HNQ25_22635): polyamine ABC transporter ATP-binding protein [K11076; EC 7.6.2.16]
choX (HNQ25_01135): choline ABC transporter substrate-binding protein [K02002]
choX (HNQ25_01220): choline ABC transporter substrate-binding protein [K02002]
choX (HNQ25_22020): choline ABC transporter substrate-binding protein [K02002]
HNQ25_22070: ABC transporter substrate-binding protein [K02002]
HNQ25_22085: choline ABC transporter substrate-binding protein [K02002]
HNQ25_22090: glycine betaine ABC transporter substrate-binding protein [K02002]
HNQ25_22080: proline/glycine betaine ABC transporter permease [K02001]
HNQ25_22075: glycine betaine/L-proline ABC transporter ATP-binding protein [K02000; EC 7.6.2.9]
ugpC (HNQ25_02240): sn-glycerol-3-phosphate ABC transporter ATP-binding protein UgpC [K10111; EC 7.5.2.-]
HNQ25_09255: ABC transporter ATP-binding protein [K10112; EC 7.5.2.-]
HNQ25_02255: sugar ABC transporter substrate-binding protein [K10227]
HNQ25_02250: sugar ABC transporter permease [K10228]
HNQ25_02245: carbohydrate ABC transporter permease [K10229]
HNQ25_19855: ABC transporter substrate-binding protein [K07323]
mlaD (HNQ25_19860): outer membrane lipid asymmetry maintenance protein MlaD [K02067]
HNQ25_22515: MCE family protein [K02067]
mlaE (HNQ25_19865): lipid asymmetry maintenance ABC transporter permease subunit MlaE [K02066]
HNQ25_22505: ABC transporter permease [K02066]
HNQ25_19850: STAS domain-containing protein [K07122]
HNQ25_19870: ABC transporter ATP-binding protein [K02065]
HNQ25_22510: ATP-binding cassette domain-containing protein [K02065]
HNQ25_06145: BMP family ABC transporter substrate-binding protein [K07335]
HNQ25_06165: ABC transporter permease [K23535]
HNQ25_06160: ABC transporter permease [K23536]
HNQ25_06170: ABC transporter ATP-binding protein [K23537]
HNQ25_09240: carbohydrate ABC transporter substrate-binding protein [K17315]
HNQ25_09245: sugar ABC transporter permease [K17316]
HNQ25_09250: carbohydrate ABC transporter permease [K17317]
HNQ25_20905: substrate-binding domain-containing protein [K10439]
HNQ25_11925: carbohydrate ABC transporter substrate-binding protein [K17321]
HNQ25_11910: sugar ABC transporter permease [K17322]
HNQ25_11915: carbohydrate ABC transporter permease [K17323]
HNQ25_11900: ABC transporter ATP-binding protein [K17324]
HNQ25_11905: ABC transporter ATP-binding protein [K17325]
pstS (HNQ25_00680): phosphate ABC transporter substrate-binding protein PstS family protein [K02040]
HNQ25_13695: substrate-binding domain-containing protein [K02040]
HNQ25_00675: ABC transporter permease subunit [K02037]
pstA (HNQ25_00670): phosphate ABC transporter permease PstA [K02038]
HNQ25_00665: phosphate ABC transporter ATP-binding protein [K02036; EC 7.3.2.1]
HNQ25_08680: putative selenate ABC transporter substrate-binding protein [K02044]
phnD (HNQ25_15900): phosphonate ABC transporter substrate-binding protein [K02044]
phnE (HNQ25_08665): phosphonate ABC transporter, permease protein PhnE [K02042]
HNQ25_08670: ABC transporter permease [K02042]
phnE (HNQ25_15895): phosphonate ABC transporter, permease protein PhnE [K02042]
HNQ25_08675: phosphonate ABC transporter ATP-binding protein [K02041; EC 7.3.2.2]
phnC (HNQ25_15905): phosphonate ABC transporter ATP-binding protein [K02041; EC 7.3.2.2]
HNQ25_04055: glutamate/aspartate ABC transporter substrate-binding protein [K10001]
HNQ25_04045: ABC transporter permease subunit [K10002]
HNQ25_04050: amino acid ABC transporter permease [K10003]
HNQ25_04040: amino acid ABC transporter ATP-binding protein [K10004; EC 7.4.2.1]
HNQ25_07100: amino acid ABC transporter substrate-binding protein [K09969]
HNQ25_07105: amino acid ABC transporter permease [K09970]
HNQ25_07110: amino acid ABC transporter permease [K09971]
HNQ25_07115: amino acid ABC transporter ATP-binding protein [K09972; EC 7.4.2.1]
HNQ25_16055: ABC transporter substrate-binding protein [K10022]
HNQ25_16045: ABC transporter permease [K10023]
HNQ25_16050: ABC transporter permease [K10024]
HNQ25_16040: ATP-binding cassette domain-containing protein [K10025; EC 7.4.2.1]
HNQ25_03330: ABC transporter substrate-binding protein [K23055]
HNQ25_03325: ABC transporter permease [K23056]
HNQ25_03320: ABC transporter permease [K23057]
HNQ25_03335: ABC transporter ATP-binding protein [K23058; EC 7.4.2.1]
HNQ25_05260: ABC transporter substrate-binding protein [K01999]
HNQ25_11450: ABC transporter substrate-binding protein [K01999]
HNQ25_17520: branched-chain amino acid ABC transporter substrate-binding protein [K01999]
HNQ25_17570: ABC transporter substrate-binding protein [K01999]
HNQ25_05265: branched-chain amino acid ABC transporter permease [K01997]
livH (HNQ25_17525): high-affinity branched-chain amino acid ABC transporter permease LivH [K01997]
HNQ25_05270: ATP-binding cassette domain-containing protein [K01995]
HNQ25_17530: high-affinity branched-chain amino acid ABC transporter permease LivM [K01998]
livG (HNQ25_17535): high-affinity branched-chain amino acid ABC transporter ATP-binding protein LivG [K01995]
HNQ25_17540: ATP-binding cassette domain-containing protein [K01996]
HNQ25_02115: MetQ/NlpA family ABC transporter substrate-binding protein [K02073]
HNQ25_11710: MetQ/NlpA family ABC transporter substrate-binding protein [K02073]
HNQ25_02120: ABC transporter permease [K02072]
HNQ25_02125: methionine ABC transporter ATP-binding protein [K02071]
urtA (HNQ25_20240): urea ABC transporter substrate-binding protein [K11959]
urtA (HNQ25_20770): urea ABC transporter substrate-binding protein [K11959]
urtB (HNQ25_20235): urea ABC transporter permease subunit UrtB [K11960]
urtB (HNQ25_20775): urea ABC transporter permease subunit UrtB [K11960]
urtC (HNQ25_20230): urea ABC transporter permease subunit UrtC [K11961]
urtC (HNQ25_20780): urea ABC transporter permease subunit UrtC [K11961]
urtD (HNQ25_20225): urea ABC transporter ATP-binding protein UrtD [K11962]
urtD (HNQ25_20785): urea ABC transporter ATP-binding protein UrtD [K11962]
urtE (HNQ25_20220): urea ABC transporter ATP-binding subunit UrtE [K11963]
urtE (HNQ25_20790): urea ABC transporter ATP-binding subunit UrtE [K11963]
HNQ25_02755: ABC transporter substrate-binding protein [K12368]
HNQ25_20025: ABC transporter substrate-binding protein [K12368]
HNQ25_20030: ABC transporter substrate-binding protein [K12368]
HNQ25_20045: ABC transporter substrate-binding protein [K12368]
HNQ25_20050: ABC transporter permease subunit [K12369]
HNQ25_20055: ABC transporter permease subunit [K12370]
HNQ25_20060: ATP-binding cassette domain-containing protein [K12371]
HNQ25_20065: ABC transporter ATP-binding protein [K12372]
HNQ25_12005: ABC transporter substrate-binding protein [K13893]
HNQ25_12010: ABC transporter substrate-binding protein [K13893]
HNQ25_12000: microcin C ABC transporter permease YejB [K13894]
HNQ25_11995: ABC transporter permease [K13895]
HNQ25_11990: ABC transporter ATP-binding protein [K13896]
HNQ25_05780: ABC transporter substrate-binding protein [K23227]
fhuB (HNQ25_05775): Fe(3+)-hydroxamate ABC transporter permease FhuB [K23228]
HNQ25_05770: ABC transporter ATP-binding protein [K10829; EC 7.2.2.16]
HNQ25_05215: cobalamin-binding protein [K06858]
znuA (HNQ25_02150): zinc ABC transporter substrate-binding protein ZnuA [K09815]
znuB (HNQ25_02135): zinc ABC transporter permease subunit ZnuB [K09816]
znuC (HNQ25_02140): zinc ABC transporter ATP-binding protein ZnuC [K09817; EC 7.2.2.20]
HNQ25_16390: lipoprotein-releasing ABC transporter permease subunit [K09808]
HNQ25_16400: lipoprotein-releasing ABC transporter permease subunit [K09808]
lolD (HNQ25_16395): lipoprotein-releasing ABC transporter ATP-binding protein LolD [K09810; EC 7.6.2.-]
ccmD (HNQ25_10705): heme exporter protein CcmD [K02196]
HNQ25_10700: heme ABC transporter permease [K02195]
ccmB (HNQ25_10695): heme exporter protein CcmB [K02194]
ccmA (HNQ25_10690): cytochrome c biogenesis heme-transporting ATPase CcmA [K02193; EC 7.6.2.5]
lptF (HNQ25_07320): LPS export ABC transporter permease LptF [K07091]
lptG (HNQ25_07325): LPS export ABC transporter permease LptG [K11720]
lptB (HNQ25_19895): LPS export ABC transporter ATP-binding protein [K06861; EC 7.5.2.5]
ftsX (HNQ25_03805): cell division protein FtsX [K09811]
ftsE (HNQ25_03800): cell division ATP-binding protein FtsE [K09812]
msbA (HNQ25_21385): lipid A export permease/ATP-binding protein MsbA [K11085; EC 7.5.2.6]
HNQ25_18000: ABC transporter ATP-binding protein [K18893]
HNQ25_15255: type I secretion system permease/ATPase [K12541]
HNQ25_17600: type I secretion system permease/ATPase [K12541]
HNQ25_20675: type I secretion system permease/ATPase [K12536]
HNQ25_10285: cyclic peptide export ABC transporter [K06159]
